Pathway: Photosynthesis - Leptodesmis sichuanensis
KEGG pathway lsc00195
Organism: Leptodesmis sichuanensis (Prokaryotes > Bacteria > Cyanobacteriota > Leptodesmis)
Genes are placed on KEGG's reference pathway by orthology. The organism may not use every step.
Class: Metabolism > Energy metabolism

Reactions:
* Plastoquinol + Oxidized plastocyanin => Plastoquinone + Reduced plastocyanin. Plastoquinol + 2 Oxidized plastocyanin + 2 H+ <=> Plastoquinone + 2 Reduced plastocyanin + 4 H+ (R03817, EC 7.1.1.6). Catalysed by cytochrome b6-f complex iron-sulfur subunit: KIK02_04735, KIK02_09855.
* Plastoquinone + H2O => Plastoquinol + Oxygen. 2 H2O + 2 Plastoquinone + 4 hn <=> Oxygen + 2 Plastoquinol (R09503, EC 1.10.3.9). Catalysed by photosystem II P680 reaction center D1 protein: psbA (KIK02_01070), psbA (KIK02_08145), psbA (KIK02_15440), psbA (KIK02_19420); photosystem II P680 reaction center D2 protein: psbD (KIK02_08635), psbD (KIK02_18675).
* Reduced plastocyanin + Oxidized ferredoxin => Oxidized plastocyanin + Reduced ferredoxin. Reduced plastocyanin + Oxidized ferredoxin + hn <=> Oxidized plastocyanin + Reduced ferredoxin (R09542, EC 1.97.1.12). Catalysed by photosystem I P700 chlorophyll a apoprotein A1: psaA (KIK02_11230); photosystem I P700 chlorophyll a apoprotein A2: psaB (KIK02_11235); photosystem I iron-sulfur center: psaC (KIK02_24305).

Other genes on the map:
* psbB (KIK02_00920): photosystem II chlorophyll-binding protein CP47 [K02704]
* psbC (KIK02_18680): photosystem II reaction center protein CP43 [K02705]
* psbE (KIK02_01520): cytochrome b559 subunit alpha [K02707]
* psbF (KIK02_01525): cytochrome b559 subunit beta [K02708]
* psbH (KIK02_10855): photosystem II reaction center protein PsbH [K02709]
* KIK02_20465: photosystem II reaction center protein I [K02710]
* KIK02_01535: photosystem II reaction center protein J [K02711]
* KIK02_07290: photosystem II reaction center protein K [K02712]
* KIK02_01530: photosystem II reaction center protein L [K02713]
* KIK02_00930: photosystem II reaction center protein M [K02714]
* KIK02_00940: photosystem II manganese-stabilizing polypeptide [K02716]
* KIK02_17310: photosystem II reaction center PsbP family protein [K02717]
* KIK02_00915: photosystem II reaction center protein T [K02718]
* psbU (KIK02_06130): photosystem II complex extrinsic protein PsbU [K02719]
* psbV (KIK02_14645): cytochrome c-550 [K02720]
* psbV2 (KIK02_14650): photosystem II cytochrome PsbV2 [K02720]
* KIK02_10745: photosystem II reaction center X protein [K02722]
* KIK02_11295: photosystem II protein Y [K02723]
* psbZ (KIK02_20280): photosystem II reaction center protein PsbZ [K02724]
* psb27 (KIK02_07660): photosystem II protein Psb27 [K08902]
* psb28 (KIK02_23670): photosystem II reaction center protein Psb28 [K08903]
* psb28 (KIK02_08980): photosystem II reaction center protein Psb28 [K08904]
* KIK02_13280: photosystem I reaction center subunit II [K02692]
* KIK02_18595: photosystem I reaction center subunit IV [K02693]
* KIK02_23390: Photosystem I reaction center subunit III [K02694]
* KIK02_01540: photosystem I reaction center subunit VIII [K02696]
* psaJ (KIK02_23395): photosystem I reaction center subunit IX [K02697]
* psaK (KIK02_11525): photosystem I reaction center subunit PsaK [K02698]
* psaK (KIK02_22705): photosystem I reaction center subunit PsaK [K02698]
* KIK02_12800: photosystem I reaction center protein subunit XI [K02699]
* psaM (KIK02_08205): photosystem I reaction center subunit XII [K02700]
* KIK02_03625: photosystem I protein PsaX [K02702]
* KIK02_09850: apocytochrome f [K02634]
* KIK02_05485: cytochrome b6 [K02635]
* petD (KIK02_05480): cytochrome b6-f complex subunit IV [K02637]
* petG (KIK02_18790): cytochrome b6-f complex subunit PetG [K02640]
* KIK02_17015: PetM family cytochrome b6-f complex subunit 7 [K02643]
* petN (KIK02_07095): cytochrome b6-f complex subunit PetN [K03689]
* petE (KIK02_14655): plastocyanin [K02638]
* KIK02_17945: 2Fe-2S iron-sulfur cluster binding domain-containing protein [K02639]
* KIK02_22805: 2Fe-2S iron-sulfur cluster binding domain-containing protein [K02639]
* KIK02_23285: 2Fe-2S iron-sulfur cluster binding domain-containing protein [K02639]
* fdxH (KIK02_24670): ferredoxin FdxH [K02639]
* KIK02_15840: ferredoxin-NADP reductase [K02641; EC 1.18.1.2]
* KIK02_14660: c-type cytochrome [K08906]
* KIK02_17210: c-type cytochrome [K08906]
* KIK02_01310: F0F1 ATP synthase subunit epsilon [K02114]
* atpD (KIK02_01305): F0F1 ATP synthase subunit beta [K02112; EC 7.1.2.2, 7.2.2.1]
* KIK02_15245: F0F1 ATP synthase subunit gamma [K02115]
* atpA (KIK02_15240): F0F1 ATP synthase subunit alpha [K02111; EC 7.1.2.2, 7.2.2.1]
* KIK02_15235: F0F1 ATP synthase subunit delta [K02113]
* KIK02_15225: F0F1 ATP synthase subunit B' [K02109]
* KIK02_15230: F0F1 ATP synthase subunit B [K02109]
* atpE (KIK02_15220): ATP synthase F0 subunit C [K02110]
* KIK02_15215: F0F1 ATP synthase subunit A [K02108]

Modules complete in this genome:
* F-type ATPase, prokaryotes and chloroplasts (M00157)
* Photosystem II (M00161)
* Photosystem I (M00163)
